L-methionine biosynthesis via de novo pathway in Tessaracoccus flavescens

Class: Amino-acid biosynthesis. Proteins placed by automatic annotation (unreviewed entries).

Sub-pathway: L-homoserine from L-aspartate
Step 1 of 3: aspartate kinase (EC 2.7.2.4). Genes: BW733_05785 (A0A1Q2CWG2)
  L-aspartate + ATP = 4-phospho-L-aspartate + ADP [RHEA:23776]
Step 2 of 3: aspartate-semialdehyde dehydrogenase (EC 1.2.1.11). Genes: asd (BW733_04615, A0A1Q2CVY2)
  L-aspartate 4-semialdehyde + phosphate + NADP(+) = 4-phospho-L-aspartate + NADPH + H(+) [RHEA:24284]
Step 3 of 3: homoserine dehydrogenase (EC 1.1.1.3). Genes: BW733_15780 (A0A1Q2D180)
  L-homoserine + NAD(+) = L-aspartate 4-semialdehyde + NADH + H(+) [RHEA:15757]
  L-homoserine + NADP(+) = L-aspartate 4-semialdehyde + NADPH + H(+) [RHEA:15761]

Sub-pathway: L-methionine from L-homocysteine (MetH route)
Step 1 of 1: methionine synthase (EC 2.1.1.13). Genes: BW733_16935 (A0A1Q2D1V4)
  (6S)-5-methyl-5,6,7,8-tetrahydrofolate + L-homocysteine = (6S)-5,6,7,8-tetrahydrofolate + L-methionine [RHEA:11172]

Sub-pathway: O-succinyl-L-homoserine from L-homoserine
Step 1 of 1: homoserine O-succinyltransferase (EC 2.3.1.46). Genes: metXS (BW733_16890, A0A1Q2D327)
  L-homoserine + succinyl-CoA = O-succinyl-L-homoserine + CoA [RHEA:22008]
